One subsystem of 16bestgem Fragilariopsis cylindrus, a genome-scale metabolic model of Fragilariopsis cylindrus: 4 reactions and 29 genes.

reaction | equation | compartment | EC | gene rule | PMID
glycerophosphorylethanolamine phosphodiesterase | sn-glycero-3-phosphoethanolamine + H2O -> sn-glycerol 3-phosphate + ethanolamine + H+ | cytosol | - | FRACYDRAFT_147959 | -
RXN-15035 | 1-(oleoyl)-sn-glycero-3-phosphoethanolamine + H2O -> sn-glycero-3-phosphoethanolamine + oleate + H+ | cytosol | - | (FRACYDRAFT_142789 and FRACYDRAFT_195685) or (FRACYDRAFT_244100 and FRACYDRAFT_238395) or (FRACYDRAFT_179876) or (FRACYDRAFT_205304) or (FRACYDRAFT_195685) or (FRACYDRAFT_142789) or (FRACYDRAFT_232640) or (FRACYDRAFT_187917) or (FRACYDRAFT_185101) or (FRACYDRAFT_236259) or (FRACYDRAFT_173220) or (FRACYDRAFT_182331 and FRACYDRAFT_229252) or (FRACYDRAFT_182179) | -
RXN-15036 | oleoyl-CoA + 1-(oleoyl)-sn-glycero-3-phosphoethanolamine <-> 1-18:1-2-18:1-phosphatidylethanolamine + CoA | cytosol | - | (FRACYDRAFT_208289) or (FRACYDRAFT_259829) or (FRACYDRAFT_233577) | -
phospholipase A2 | 1-18:1-2-18:1-phosphatidylethanolamine + H2O -> 1-(oleoyl)-sn-glycero-3-phosphoethanolamine + oleate + H+ | cytosol | - | (FRACYDRAFT_275522) or (FRACYDRAFT_178296) or (FRACYDRAFT_185101) or (FRACYDRAFT_182179) or (FRACYDRAFT_254536 and FRACYDRAFT_238079 and FRACYDRAFT_195029) or (FRACYDRAFT_246102) or (FRACYDRAFT_233083) or (FRACYDRAFT_165718) or (FRACYDRAFT_239520) or (FRACYDRAFT_205304) or (FRACYDRAFT_182179 and FRACYDRAFT_165718) or (FRACYDRAFT_271566) or (FRACYDRAFT_240924) | -

Subsystem: phospholipid remodeling (phosphatidylethanolamine, yeast)